Vesicle trafficking > post-Golgi trafficking > clathrin coated vesicle (CCV) machinery > CCV plasma membrane detachment > dynamin (DRP2)
Aegilops tauschii, MapMan bin assignment (PLAZA 5.0)

Identifier: 22.3.1.9.1
Parent bin: Vesicle trafficking > post-Golgi trafficking > clathrin coated vesicle (CCV) machinery > CCV plasma membrane detachment

Genes assigned to this bin (2):
- AET6Gv20771700
- AET7Gv20506200
